Pathway: Glycerophospholipid metabolism - Cheilinus undulatus (humphead wrasse)
KEGG pathway cud00564
Organism: Cheilinus undulatus (humphead wrasse) (Eukaryotes > Animals > Fishes > other Teleostei)
Derived from the reference map by orthology, which does not show that the pathway is active here.
Class: Metabolism > Lipid metabolism

[Phosphatidylcholine (PC) biosynthesis, choline => PC (module M00090, complete in this genome)]
(1) Choline => Choline phosphate. ATP + Choline <=> ADP + Choline phosphate (R01021, EC 2.7.1.32). Catalysed by choline/ethanolamine kinase: chkb (121515645), chka (121515725).
(2) Choline phosphate => CDP-choline. CTP + Choline phosphate <=> Diphosphate + CDP-choline (R01890, EC 2.7.7.15). Catalysed by choline-phosphate cytidylyltransferase: pcyt1bb (121518866), pcyt1aa (121520523), pcyt1ba (121527201).
(3) CDP-choline => Phosphatidylcholine. CDP-choline + 1,2-Diacyl-sn-glycerol <=> CMP + Phosphatidylcholine (R01321, EC 2.7.8.2). Catalysed by diacylglycerol cholinephosphotransferase: chpt1 (121505560); choline/ethanolamine phosphotransferase: cept1b (121505023).

[Phosphatidylcholine (PC) biosynthesis, PE => PC (module M00091, complete in this genome)]
(1) Phosphatidylethanolamine => Phosphatidyl-N-methylethanolamine. S-Adenosyl-L-methionine + Phosphatidylethanolamine <=> S-Adenosyl-L-homocysteine + Phosphatidyl-N-methylethanolamine (R02056, EC 2.1.1.17). Catalysed by phosphatidylethanolamine/phosphatidyl-N-methylethanolamine N-methyltransferase: pemt (121527920).
(2) Phosphatidyl-N-methylethanolamine => Phosphatidyl-N-dimethylethanolamine. S-Adenosyl-L-methionine + Phosphatidyl-N-methylethanolamine <=> S-Adenosyl-L-homocysteine + Phosphatidyl-N-dimethylethanolamine (R03424, EC 2.1.1.71). Catalysed by phosphatidylethanolamine/phosphatidyl-N-methylethanolamine N-methyltransferase: pemt.
(3) Phosphatidyl-N-dimethylethanolamine => Phosphatidylcholine. S-Adenosyl-L-methionine + Phosphatidyl-N-dimethylethanolamine <=> S-Adenosyl-L-homocysteine + Phosphatidylcholine (R01320, EC 2.1.1.71). Catalysed by phosphatidylethanolamine/phosphatidyl-N-methylethanolamine N-methyltransferase: pemt.

[Phosphatidylethanolamine (PE) biosynthesis, ethanolamine => PE (module M00092, complete in this genome)]
(1) Ethanolamine => Ethanolamine phosphate. ATP + Ethanolamine <=> ADP + Ethanolamine phosphate (R01468, EC 2.7.1.82). Catalysed by ethanolamine kinase: etnk1 (121505302), etnk2 (121507242), 121515220; choline/ethanolamine kinase: chkb, chka.
(2) Ethanolamine phosphate => CDP-ethanolamine. CTP + Ethanolamine phosphate <=> Diphosphate + CDP-ethanolamine (R02038, EC 2.7.7.14). Catalysed by ethanolamine-phosphate cytidylyltransferase: pcyt2 (121508755), 121529153.
(3) CDP-ethanolamine => Phosphatidylethanolamine. CDP-ethanolamine + 1,2-Diacyl-sn-glycerol <=> CMP + Phosphatidylethanolamine (R02057, EC 2.7.8.1). Catalysed by ethanolaminephosphotransferase: selenoi (121521626); choline/ethanolamine phosphotransferase: cept1b.

[Phosphatidylethanolamine (PE) biosynthesis, PA => PS => PE (module M00093, partly present)]
(1) Phosphatidate => CDP-diacylglycerol. CTP + Phosphatidate <=> Diphosphate + CDP-diacylglycerol (R01799, EC 2.7.7.41). Catalysed by phosphatidate cytidylyltransferase: cds2 (121509449), cds1 (121509494).
(2) CDP-diacylglycerol => Phosphatidylserine. Reaction R01800. No gene is listed for this step.
(3) Phosphatidylserine => Phosphatidylethanolamine. Phosphatidylserine <=> Phosphatidylethanolamine + CO2 (R02055, EC 4.1.1.65). Catalysed by phosphatidylserine decarboxylase: pisd (121524742).

[Further reactions]
* Choline => Acetylcholine. Acetyl-CoA + Choline <=> CoA + Acetylcholine (R01023, EC 2.3.1.6). Catalysed by choline O-acetyltransferase: chata (121511366), 121528919.
* Acetylcholine => Choline. Acetylcholine + H2O <=> Choline + Acetate (R01026, EC 3.1.1.7). Catalysed by acetylcholinesterase: ache (121504645), 121505775.
* Choline phosphate => Choline. Choline phosphate + H2O <=> Choline + Orthophosphate (R06871, EC 3.1.3.75). Catalysed by phosphoethanolamine/phosphocholine phosphatase: phospho1 (121503437), 121528873.
* Phosphatidylcholine => Phosphatidate. Phosphatidylcholine + H2O <=> Phosphatidate + Choline (R01310, EC 3.1.4.4). Catalysed by phospholipase D1/2: pld2 (121518590), pld1a (121526084), pld1b (121527253); phospholipase D3/4: 121525836, pld3 (121526175).
* Phosphatidate => 1,2-Diacyl-sn-glycerol. Phosphatidate + H2O <=> 1,2-Diacyl-sn-glycerol + Orthophosphate (R02239, EC 3.1.3.4). Catalysed by phospholipid phosphatase: ppap2d (121503894), 121507728, 121509271, plpp2b (121512113), plpp3 (121512475), 121520627, plpp1a (121524983), plpp2a (121525798); phosphatidate phosphatase LPIN: zgc:123305 (121506921), lpin1a (121508687), lpin2 (121519868), 121521499, 121527477; diacylglycerol diphosphate phosphatase / phosphatidate phosphatase: plpp5 (121510498), plpp4 (121511436).
* 1,2-Diacyl-sn-glycerol => Phosphatidate. ATP + 1,2-Diacyl-sn-glycerol <=> ADP + Phosphatidate (R02240, EC 2.7.1.107). Catalysed by diacylglycerol kinase (ATP): si:dkey-172j4.3 (121504504), dgki (121505717), 121506237, dgkab (121506997), dgke (121508887), dgkb (121513666), dgkzb (121515294), 121515973, dgkaa (121518033), 121518717, dgkg (121522478), dgkh (121522604).
* Phosphatidylcholine => 1-Acyl-sn-glycero-3-phosphocholine. Phosphatidylcholine + H2O <=> 1-Acyl-sn-glycero-3-phosphocholine + Fatty acid (R01315, EC 3.1.1.4). Catalysed by secretory phospholipase A2: pla2g12a (121508512), 121508778, 121509807, 121509808, 121510258, pla2g12b (121511087), proca1 (121516893), pla2g3 (121524747), 121525524, pla2g10 (121529587); phospholipase B1, membrane-associated: 121521159, plb1 (121526345); cytosolic phospholipase A2: 121503972, pla2g4ab (121511975), 121529060, 121529061, 121529063; calcium-independent phospholipase A2: pla2g6 (121508835); HRAS-like suppressor 3: plaat1l (121506163), 121516197, 121526468.
* 1-Acyl-sn-glycero-3-phosphocholine => Phosphatidylcholine. Acyl-CoA + 1-Acyl-sn-glycero-3-phosphocholine <=> CoA + Phosphatidylcholine (R01318, EC 2.3.1.23). Catalysed by lysophosphatidylcholine acyltransferase / lyso-PAF acetyltransferase: lpcat2 (121512717), 121513496, lpcat1 (121523238); lysophospholipid acyltransferase: lpcat4 (121504167); lysophospholipid acyltransferase 5: lpcat3 (121513611).
* Phosphatidylcholine => 2-Acyl-sn-glycero-3-phosphocholine. Phosphatidylcholine + H2O <=> 2-Acyl-sn-glycero-3-phosphocholine + Fatty acid (R01316, EC 3.1.1.32). Catalysed by HRAS-like suppressor 3: plaat1l, 121516197, 121526468.
* Phosphatidylcholine => 1-Acyl-sn-glycero-3-phosphocholine. Phosphatidylcholine + Sterol <=> 1-Acyl-sn-glycero-3-phosphocholine + Steryl ester (R02114, EC 2.3.1.43). Catalysed by lecithin-cholesterol acyltransferase: lcat (121514645).
* 1-Acyl-sn-glycero-3-phosphocholine => sn-Glycero-3-phosphocholine. 1-Acyl-sn-glycero-3-phosphocholine + H2O <=> sn-Glycero-3-phosphocholine + Fatty acid (R02746, EC 3.1.1.5). Catalysed by lysophospholipase I: lypla1 (121527580); lysophospholipase III: pla2g15 (121515129); phospholipase B1, membrane-associated: 121521159, plb1; lysophospholipid hydrolase: pnpla6 (121508683), pnpla7b (121510008), pnpla7a (121525022).
* sn-Glycero-3-phosphocholine => sn-Glycerol 3-phosphate + Choline. sn-Glycero-3-phosphocholine + H2O <=> Choline + sn-Glycerol 3-phosphate (R01030, EC 3.1.4.2). Catalysed by glycerophosphocholine phosphodiesterase GPCPD1: gpcpd1 (121521201); glycerophosphocholine phosphodiesterase: 121526154.
* sn-Glycerol 3-phosphate <=> Glycerone phosphate. sn-Glycerol 3-phosphate + NAD+ <=> Glycerone phosphate + NADH + H+ (R00842, EC 1.1.1.8). Catalysed by glycerol-3-phosphate dehydrogenase (NAD+): gpd1b (121503691), 121506266, gpd1l (121513786), 121518135.
* Glycerone phosphate => Acylglycerone phosphate. Acyl-CoA + Glycerone phosphate <=> CoA + Acylglycerone phosphate (R01013, EC 2.3.1.42). Catalysed by glyceronephosphate O-acyltransferase: gnpat2 (121520985), gnpat (121521212).
* 1-Acyl-sn-glycerol 3-phosphate => Phosphatidate. Phosphatidate + CoA <=> 1-Acyl-sn-glycerol 3-phosphate + Acyl-CoA (R02241, EC 2.3.1.51). Catalysed by lysophosphatidate acyltransferase: agpat2 (121525115); lysocardiolipin and lysophospholipid acyltransferase: lclat1 (121526252); lysophospholipid acyltransferase 1/2: mboat1 (121513128), mboat2b (121520922), mboat2a (121526374); lysophosphatidic acid acyltransferase / lysophosphatidylinositol acyltransferase: agpat4 (121511593), agpat3 (121522421); lysophosphatidiate acyltransferase: agpat5 (121511159).
* sn-Glycerol 3-phosphate <=> Glycerone phosphate. sn-Glycerol 3-phosphate + FAD <=> Glycerone phosphate + FADH2 (R00848, EC 1.1.5.3). Catalysed by glycerol-3-phosphate dehydrogenase: gpd2 (121506176).
* sn-Glycerol 3-phosphate => 1-Acyl-sn-glycerol 3-phosphate. sn-Glycerol 3-phosphate + Acyl-CoA <=> 1-Acyl-sn-glycerol 3-phosphate + CoA (R00851, EC 2.3.1.15). Catalysed by glycerol-3-phosphate O-acyltransferase 1/2: gpat2 (121509241), gpam (121528670); glycerol-3-phosphate O-acyltransferase 3/4: 121509835, agpat9l (121510139), gpat3 (121524693), gpat4 (121524954).
* CDP-glycerol => sn-Glycerol 3-phosphate. CDP-glycerol + H2O <=> CMP + sn-Glycerol 3-phosphate (R00855, EC 3.6.1.16). Catalysed by manganese-dependent ADP-ribose/CDP-alcohol diphosphatase: adprm (121527869).
* Phosphatidylcholine => Phosphatidylserine. Phosphatidylcholine + L-Serine <=> Phosphatidylserine + Choline (R07377). Catalysed by phosphatidylserine synthase 1: ptdss1a (121514319), ptdss1b (121524430).
* Phosphatidylserine => 2-Acyl-sn-glycero-3-phosphoserine. Phosphatidylserine + H2O <=> 2-Acyl-sn-glycero-3-phosphoserine + Fatty acid (R04034, EC 3.1.1.111, 3.1.1.32). Catalysed by phosphatidylserine sn-1 acylhydrolase: pla1a (121522343); HRAS-like suppressor 3: plaat1l, 121516197, 121526468.
* 2-Acyl-sn-glycero-3-phosphocholine => sn-Glycero-3-phosphocholine. 2-Acyl-sn-glycero-3-phosphocholine + H2O <=> sn-Glycero-3-phosphocholine + Fatty acid (R02747, EC 3.1.1.5). Catalysed by lysophospholipase II: lypla2 (121523738); phospholipase B1, membrane-associated: 121521159, plb1; lysophospholipid hydrolase: pnpla6, pnpla7b, pnpla7a.
* Phosphatidylethanolamine => Phosphatidate. Phosphatidylethanolamine + H2O <=> Ethanolamine + Phosphatidate (R02051, EC 3.1.4.4). Catalysed by phospholipase D1/2: pld2, pld1a, pld1b; phospholipase D3/4: 121525836, pld3.
* Phosphatidylethanolamine => Ethanolamine phosphate + 1,2-Diacyl-sn-glycerol. Phosphatidylethanolamine + H2O <=> 1,2-Diacyl-sn-glycerol + Ethanolamine phosphate (R02052, EC 3.1.4.62). Catalysed by sphingomyelin synthase / ceramide phosphoethanolamine synthase / phosphatidylethanolamine phospholipase C: 121504116, sgms2a (121508632), sgms1a (121510953).
* Ethanolamine phosphate => Acetaldehyde. Ethanolamine phosphate + H2O <=> Acetaldehyde + Ammonia + Orthophosphate (R00748, EC 4.2.3.2). Catalysed by ethanolamine-phosphate phospho-lyase: etnppl (121504649).
* Ethanolamine phosphate => N-Methylethanolamine phosphate. S-Adenosyl-L-methionine + Ethanolamine phosphate <=> S-Adenosyl-L-homocysteine + N-Methylethanolamine phosphate (R02037, EC 2.1.1.103). Catalysed by phosphoethanolamine N-methyltransferase: pmt (121516029).
* N-Methylethanolamine phosphate => Phosphodimethylethanolamine. S-Adenosyl-L-methionine + N-Methylethanolamine phosphate <=> S-Adenosyl-L-homocysteine + Phosphodimethylethanolamine (R06868, EC 2.1.1.103). Catalysed by phosphoethanolamine N-methyltransferase: pmt.
* Phosphodimethylethanolamine => Choline phosphate. S-Adenosyl-L-methionine + Phosphodimethylethanolamine <=> S-Adenosyl-L-homocysteine + Choline phosphate (R06869, EC 2.1.1.103). Catalysed by phosphoethanolamine N-methyltransferase: pmt.
* Ethanolamine phosphate => Ethanolamine. Ethanolamine phosphate + H2O <=> Ethanolamine + Orthophosphate (R06870, EC 3.1.3.75). Catalysed by phosphoethanolamine/phosphocholine phosphatase: phospho1, 121528873.
* Phosphatidylethanolamine => 1-Acyl-sn-glycero-3-phosphoethanolamine. Phosphatidylethanolamine + H2O <=> 1-Acyl-sn-glycero-3-phosphoethanolamine + Fatty acid (R02053, EC 3.1.1.4). Catalysed by secretory phospholipase A2: pla2g12a, 121508778, 121509807, 121509808, 121510258, pla2g12b, proca1, pla2g3, 121525524, pla2g10; phospholipase B1, membrane-associated: 121521159, plb1; cytosolic phospholipase A2: 121503972, pla2g4ab, 121529060, 121529061, 121529063; calcium-independent phospholipase A2: pla2g6; HRAS-like suppressor 3: plaat1l, 121516197, 121526468.
* 1-Acyl-sn-glycero-3-phosphoethanolamine => sn-Glycero-3-phosphoethanolamine. 1-Acyl-sn-glycero-3-phosphoethanolamine + H2O <=> Fatty acid + sn-Glycero-3-phosphoethanolamine (R03416, EC 3.1.1.5). Catalysed by lysophospholipase I: lypla1; phospholipase B1, membrane-associated: 121521159, plb1; lysophospholipid hydrolase: pnpla6, pnpla7b, pnpla7a.
* sn-Glycero-3-phosphoethanolamine => Ethanolamine + sn-Glycerol 3-phosphate. sn-Glycero-3-phosphoethanolamine + H2O <=> Ethanolamine + sn-Glycerol 3-phosphate (R01470, EC 3.1.4.2). Catalysed by glycerophosphocholine phosphodiesterase GPCPD1: gpcpd1; glycerophosphocholine phosphodiesterase: 121526154.
* 1-Acyl-sn-glycero-3-phosphoethanolamine => Phosphatidylethanolamine. Phosphatidylethanolamine + CoA <=> 1-Acyl-sn-glycero-3-phosphoethanolamine + Acyl-CoA (R04480, EC 2.3.1.23). Catalysed by lysophospholipid acyltransferase: lpcat4; lysophospholipid acyltransferase 5: lpcat3; lysophospholipid acyltransferase 1/2: mboat1, mboat2b, mboat2a.
* Phosphatidylethanolamine => 2-Acyl-sn-glycero-3-phosphoethanolamine. Phosphatidylethanolamine + H2O <=> 2-Acyl-sn-glycero-3-phosphoethanolamine + Fatty acid (R02054, EC 3.1.1.32). Catalysed by HRAS-like suppressor 3: plaat1l, 121516197, 121526468.
* 2-Acyl-sn-glycero-3-phosphoethanolamine => sn-Glycero-3-phosphoethanolamine. 2-Acyl-sn-glycero-3-phosphoethanolamine + H2O <=> Fatty acid + sn-Glycero-3-phosphoethanolamine (R03417, EC 3.1.1.5). Catalysed by lysophospholipase II: lypla2; phospholipase B1, membrane-associated: 121521159, plb1; lysophospholipid hydrolase: pnpla6, pnpla7b, pnpla7a.
* Phosphatidylethanolamine => Phosphatidylserine. Phosphatidylethanolamine + L-Serine <=> Phosphatidylserine + Ethanolamine (R07376, EC 2.7.8.29). Catalysed by phosphatidylserine synthase 2: ptdss2 (121515088).
* CDP-diacylglycerol => Phosphatidylglycerophosphate. CDP-diacylglycerol + sn-Glycerol 3-phosphate <=> CMP + Phosphatidylglycerophosphate (R01801, EC 2.7.8.5). Catalysed by CDP-diacylglycerol---glycerol-3-phosphate 3-phosphatidyltransferase: 121527837.
* CDP-diacylglycerol + Phosphatidylglycerol => Cardiolipin. Phosphatidylglycerol + CDP-diacylglycerol <=> Cardiolipin + CMP (R02030, EC 2.7.8.41). Catalysed by cardiolipin synthase (CMP-forming): crls1 (121510665).
* Monolysocardiolipin => Cardiolipin. Acyl-CoA + Monolysocardiolipin <=> CoA + Cardiolipin (R09037, EC 2.3.1.-). Catalysed by monolysocardiolipin acyltransferase: tafazzin (121517800); lysocardiolipin and lysophospholipid acyltransferase: lclat1.
* 1-Acylglycerophosphoinositol => 1-Phosphatidyl-D-myo-inositol. Acyl-CoA + 1-Acylglycerophosphoinositol <=> CoA + 1-Phosphatidyl-D-myo-inositol (R09034, EC 2.3.1.-). Catalysed by lysocardiolipin and lysophospholipid acyltransferase: lclat1; lysophospholipid acyltransferase 7: mboat7 (121514039); lysophosphatidic acid acyltransferase / lysophosphatidylinositol acyltransferase: agpat4, agpat3.
* 1-Acyl-sn-glycero-3-phosphoserine => Phosphatidylserine. Acyl-CoA + 1-Acyl-sn-glycero-3-phosphoserine <=> CoA + Phosphatidylserine (R09035, EC 2.3.1.-). Catalysed by lysophospholipid acyltransferase: lpcat4; lysophospholipid acyltransferase 5: lpcat3; lysophospholipid acyltransferase 1/2: mboat1, mboat2b, mboat2a.
* 1-Acyl-sn-glycero-3-phosphoglycerol => Phosphatidylglycerol. Acyl-CoA + 1-Acyl-sn-glycero-3-phosphoglycerol <=> CoA + Phosphatidylglycerol (R09036, EC 2.3.1.-). Catalysed by lysophosphatidylcholine acyltransferase / lyso-PAF acetyltransferase: lpcat2, 121513496, lpcat1; lysophospholipid acyltransferase: lpcat4; lysocardiolipin and lysophospholipid acyltransferase: lclat1; lysophosphatidylglycerol acyltransferase 1: lpgat1 (121521829).

[Modules complete in this genome]
* Phosphatidylcholine (PC) biosynthesis, choline => PC (M00090)
* Phosphatidylcholine (PC) biosynthesis, PE => PC (M00091)
* Phosphatidylethanolamine (PE) biosynthesis, ethanolamine => PE (M00092)
